Pathway: Folate transport and metabolism - Pengzhenrongella phosphoraccumulans
KEGG pathway pphp04981
Organism: Pengzhenrongella phosphoraccumulans (Prokaryotes > Bacteria > Actinomycetota > Pengzhenrongella)
Derived from the reference map by orthology, which does not show that the pathway is active here.
Class: Organismal Systems > Digestive system

Genes:
VTA80_05805: 5-formyltetrahydrofolate cyclo-ligase [K01934; EC 6.3.3.2]
VTA80_17520: dihydrofolate reductase [K00287; EC 1.5.1.3]
VTA80_17515: thymidylate synthase [K00560; EC 2.1.1.45]
mmuM (VTA80_11125): (GenBank) homocysteine S-methyltransferase [K00547; EC 2.1.1.10]
